External stimuli response > light > red/far red light
Miscanthus sinensis, MapMan bin assignment (PLAZA 5.0)

Identifier: 26.1.1
Parent bin: External stimuli response > light
Child terms with annotated genes: External stimuli response > light > red/far red light > phytochrome photoreceptor (PHY) (7); External stimuli response > light > red/far red light > PHY-A translocation regulator (FHY1/FHL) (2); External stimuli response > light > red/far red light > substrate adaptor module of CUL4-DDB1 ubiquitin ligase complex (5); External stimuli response > light > red/far red light > substrate adaptor of  phytochrome signalling SCF ubiquitin ligase (EID1) (1); External stimuli response > light > red/far red light > substrate adaptor of phytochrome signalling SCF ubiquitin ligase (AFR) (4); External stimuli response > light > red/far red light > transcriptional regulator (PIF) (11); External stimuli response > light > red/far red light > phytochrome-mediated agravitropism (2)

External stimuli response > light > red/far red light > phytochrome photoreceptor (PHY) (7):
Misin01G101700, Misin02G068800, Misin02G089000, Misin02G366700, Misin05G257400, Misin06G241900, Misin10G106300

External stimuli response > light > red/far red light > PHY-A translocation regulator (FHY1/FHL) (2):
Misin01G402800, Misin02G411400

External stimuli response > light > red/far red light > substrate adaptor module of CUL4-DDB1 ubiquitin ligase complex (5):
Misin06G238000, Misin07G506100, Misin08G295300, Misin16G240100, Misin17G247800

External stimuli response > light > red/far red light > substrate adaptor of  phytochrome signalling SCF ubiquitin ligase (EID1) (1):
- Misin16G124600

External stimuli response > light > red/far red light > substrate adaptor of phytochrome signalling SCF ubiquitin ligase (AFR) (4):
Misin19G194600, MisinT496700, Misin04G030200, Misin18G212600

External stimuli response > light > red/far red light > transcriptional regulator (PIF) (11):
Misin14G159900, Misin03G016700, MisinT524100, MisinT516000, Misin01G075000, MisinT429100, Misin02G135600, Misin17G058000, Misin01G139500, Misin15G176300, MisinT333000

External stimuli response > light > red/far red light > phytochrome-mediated agravitropism (2):
- Misin01G022800
- Misin02G017600
